A KEGG organism pathway
Organism: Nannospalax galili (Upper Galilee mountains blind mole rat) (Eukaryotes > Animals > Mammals > Rodents)
Projected from a reference pathway through KEGG orthologs, so not all of it need apply to this organism.

Interactions and regulation (reference wiring, genes placed by orthology):
Key: -> activation, -| inhibition, => induced expression, =| repressed expression, --- binding, -+- dissociation, ..> indirect effect, -/- lost interaction, ... state change.
Irak4 --- Myd88; Irak1
Irak1 phosphorylates Nfkbia
Nfkbia --- Rel
Btrc/Fbxw11 -> Nfkbia (ubiquitination)
Duox2/Duox1 -> Hydrogen peroxide
Map3k4 -> Map2k3 (phosphorylation)
Map2k3 -> Mapk12 group (Mapk12, Mapk11, Mapk13, Mapk14) (phosphorylation)
Mapk12 group -> Atf2 (phosphorylation)
Ube2d1 group (Ube2d1, Ube2d4, Ube2d2, 103728838 [UBE2D], 103745838 [UBE2D]) --- Birc2/Birc3
Birc2/Birc3 --- Ube2n/103744085 [UBE2N]
Birc2/Birc3 --- Casp8 (ubiquitination)
Casp8 --- Fadd
Map3k7 -> Map2k7 (phosphorylation)
Map3k7 --- Tab2
Map2k7 -> Mapk8/Mapk10/Mapk9 (phosphorylation)
Ikbkb -> Nfkb1 (phosphorylation)
Faf1 -| Nfkb1

Genes:
Pglyrp2 (103731631): peptidoglycan recognition protein [K01446]
Pglyrp1 (103749214): peptidoglycan recognition protein [K01446]
Pglyrp4 (103751953): peptidoglycan recognition protein [K01446]
Pglyrp3 (103752234): peptidoglycan recognition protein [K01446]
Fadd (103751502): Fas associated via death domain [K02373]
Nfkb1 (103728077): nuclear factor kappa B subunit 1 [K02580]
Btrc (103744000): beta-transducin repeat containing E3 ubiquitin protein ligase [K03362]
Fbxw11 (103748186): F-box and WD repeat domain containing 11 [K03362]
Casp8 (103738672): caspase 8 [K04398; EC 3.4.22.61]
Tab2 (103731917): TGF-beta activated kinase 1/MAP3K7 binding protein 2 [K04404]
Map3k7 (103739547): mitogen-activated protein kinase kinase kinase 7 [K04427; EC 2.7.11.25]
Map3k4 (103737023): mitogen-activated protein kinase kinase kinase 4 [K04428; EC 2.7.11.25]
Map2k7 (103726522): mitogen-activated protein kinase kinase 7 [K04431; EC 2.7.12.2]
Map2k3 (103724822): mitogen-activated protein kinase kinase 3 [K04432; EC 2.7.12.2]
Mapk8 (103735023): mitogen-activated protein kinase 8 [K04440; EC 2.7.11.24]
Mapk10 (103748972): mitogen-activated protein kinase 10 [K04440; EC 2.7.11.24]
Mapk9 (103749366): mitogen-activated protein kinase 9 [K04440; EC 2.7.11.24]
Mapk12 (103735473): mitogen-activated protein kinase 12 [K04441; EC 2.7.11.24]
Mapk11 (103735474): mitogen-activated protein kinase 11 [K04441; EC 2.7.11.24]
Mapk13 (103739659): mitogen-activated protein kinase 13 [K04441; EC 2.7.11.24]
Mapk14 (103739660): mitogen-activated protein kinase 14 [K04441; EC 2.7.11.24]
Jun (103737138): Jun proto-oncogene, AP-1 transcription factor subunit [K04448]
Atf2 (103751761): activating transcription factor 2 [K04450]
Myd88 (103744662): myeloid differentiation primary response 88 [K04729]
Irak1 (103731212): interleukin 1 receptor associated kinase 1 [K04730; EC 2.7.11.1]
Irak4 (103728592): interleukin 1 receptor associated kinase 4 [K04733; EC 2.7.11.1]
Nfkbia (103734016): NFKB inhibitor alpha [K04734]
103728838: ubiquitin-conjugating enzyme E2 D2B [K06689; EC 2.3.2.23]
Ube2d1 (103730742): ubiquitin conjugating enzyme E2 D1 [K06689; EC 2.3.2.23]
Ube2d4 (103734971): ubiquitin conjugating enzyme E2 D4 (putative) [K06689; EC 2.3.2.23]
Ube2d2 (103743082): ubiquitin conjugating enzyme E2 D2 [K06689; EC 2.3.2.23]
103745838: ubiquitin-conjugating enzyme E2 D3 [K06689; EC 2.3.2.23]
Ikbkb (103726621): inhibitor of nuclear factor kappa B kinase subunit beta [K07209; EC 2.7.11.10]
Rel (103743261): REL proto-oncogene, NF-kB subunit [K09254]
Ank2 (103734682): ankyrin 2 [K09255]
Ube2n (103726324): ubiquitin conjugating enzyme E2 N [K10580; EC 2.3.2.23]
103744085: ubiquitin-conjugating enzyme E2 N-like [K10580; EC 2.3.2.23]
Duox2 (103746898): dual oxidase 2 [K13411; EC 1.6.3.1, 1.11.1.-]
Duox1 (103746936): dual oxidase 1 [K13411; EC 1.6.3.1, 1.11.1.-]
Birc2 (103731538): baculoviral IAP repeat-containing protein 2 [K16060]
Birc3 (103746493): baculoviral IAP repeat containing 3 [K16060]
Faf1 (103733570): FAS-associated factor 1 [K20703]

The pathway described above: Toll and Imd signaling pathway - Nannospalax galili (Upper Galilee mountains blind mole rat)
KEGG pathway ngi04624
Class: Organismal Systems > Immune system

Insects, such as Drosophila, have evolved complex mechanisms to combat microbial infection. TOLL and IMD pathways are responsible for the immune response that functions through the production of antimicrobial peptides (AMPs). The TOLL pathway mainly detects fungi, Gram-positive bacteria and virulence factors (proteases et al.). Activation of the TOLL pathway results in degradation of Cactus and localization of Dorsal and Dif to the nucleus. On the other hand, the IMD pathway responses to Gram-negative bacteria and leads to the activation of Relish. Dorsal, Dif and Relish induce the transcriptional up-regulation of AMPs in the nucleus.
